Organism: Olea europaea
Source: MapMan bin assignment (PLAZA 5.0)

Genes assigned to this bin (3):
- Oeu046891.1
- Oeu040500.1
- Oeu010161.1

MapMan bin: Vesicle trafficking > Golgi-ER retrograde trafficking > Coat protein I (COPI) coatomer machinery > coat protein complex > cargo adaptor F-subcomplex > subunit beta
Identifier: 22.2.1.1.4.1
Parent bin: Vesicle trafficking > Golgi-ER retrograde trafficking > Coat protein I (COPI) coatomer machinery > coat protein complex > cargo adaptor F-subcomplex
